NAD(+) biosynthesis in Prevotella amnii DNF00058

Class: Cofactor biosynthesis. Proteins placed by automatic annotation (unreviewed entries).

Sub-pathway: iminoaspartate from L-aspartate (oxidase route)
Step 1 of 1: L-aspartate oxidase (EC 1.4.3.16). Genes: HMPREF9302_04505 (A0A096AZS1)
  L-aspartate + O2 = iminosuccinate + H2O2 [RHEA:25876]

Sub-pathway: nicotinate D-ribonucleotide from nicotinate
Step 1 of 1: nicotinate phosphoribosyltransferase (EC 6.3.4.21). Genes: HMPREF9302_09620 (A0A096AUK6)
  5-phospho-alpha-D-ribose 1-diphosphate + nicotinate + ATP + H2O = nicotinate beta-D-ribonucleotide + ADP + phosphate + diphosphate [RHEA:36163]

Sub-pathway: nicotinate D-ribonucleotide from quinolinate
Step 1 of 1: nicotinate-nucleotide diphosphorylase (carboxylating) (EC 2.4.2.19). Genes: HMPREF9302_04495 (A0A096AZ32)
  nicotinate beta-D-ribonucleotide + CO2 + diphosphate = quinolinate + 5-phospho-alpha-D-ribose 1-diphosphate + 2 H(+) [RHEA:12733]

Sub-pathway: deamido-NAD(+) from nicotinate D-ribonucleotide
Step 1 of 1: nicotinate-nucleotide adenylyltransferase (EC 2.7.7.18). Genes: nadD (HMPREF9302_00385, A0A096B207)
  nicotinate beta-D-ribonucleotide + ATP + H(+) = deamido-NAD(+) + diphosphate [RHEA:22860]

Sub-pathway: NAD(+) from deamido-NAD(+) (L-Gln route)
Step 1 of 1: NAD(+) synthase (glutamine-hydrolyzing) (EC 6.3.5.1). Genes: nadE (HMPREF9302_01060, A0A096B232)
  deamido-NAD(+) + L-glutamine + ATP + H2O = L-glutamate + AMP + diphosphate + NAD(+) + H(+) [RHEA:24384]

Not placed at a step:
Other members. Genes: HMPREF9302_04500 (A0A096D468)
